Ribosome biogenesis in eukaryotes - Nicotiana attenuata (coyote tobacco)
KEGG pathway nau03008
Organism: Nicotiana attenuata (coyote tobacco) (Eukaryotes > Plants > Eudicots > Nightshade family)
Projected from a reference pathway through KEGG orthologs, so not all of it need apply to this organism.
Class: Genetic Information Processing > Translation

Genes
  109215794: putative casein kinase II subunit beta-4 isoform X1 [K03115]
  109224693: putative casein kinase II subunit beta-4 [K03115]
  109237436: casein kinase II subunit beta-1-like [K03115]
  109219698: casein kinase II subunit beta-3-like isoform X1 [K03115]
  109207174: casein kinase II subunit alpha-2-like [K03097; EC 2.7.11.1]
  109207175: casein kinase II subunit alpha-4, chloroplastic-like [K03097; EC 2.7.11.1]
  109227510: casein kinase II subunit alpha-1 [K03097; EC 2.7.11.1]
  109238196: casein kinase II subunit alpha-2 [K03097; EC 2.7.11.1]
  109207951: nucleolar protein 6 [K14544]
  109217297: DEAD-box ATP-dependent RNA helicase 42 isoform X1 [K14545]
  109223860: WD repeat-containing protein 43 isoform X1 [K14546]
  109229416: WD repeat-containing protein 43-like isoform X1 [K14546]
  109212919: LOW QUALITY PROTEIN: WD repeat-containing protein 43-like [K14546]
  109211540: U3 small nucleolar RNA-associated protein 4 homolog [K14548]
  109235433: U3 small nucleolar RNA-associated protein 4 homolog [K14548]
  109216831: protein SLOW WALKER 1-like [K14549]
  109207132: protein SLOW WALKER 1-like [K14549]
  109224079: uncharacterized protein At3g06530 isoform X1 [K14550]
  109234096: WD repeat-containing protein 75 [K14552]
  109211752: U3 small nucleolar RNA-associated protein 18 homolog [K14553]
  109223508: U3 small nucleolar RNA-associated protein 18 homolog [K14553]
  109236633: U3 small nucleolar RNA-associated protein 21 homolog [K14554]
  109237329: transducin beta-like protein 3 [K14555]
  109213922: mitochondrial division protein 1-like [K14556]
  109223272: WD repeat-containing protein 3 [K14556]
  109210797: U3 small nucleolar RNA-associated protein 6 homolog isoform X1 [K14557]
  109212629: periodic tryptophan protein 2 homolog [K14558]
  109205657: U3 small nucleolar ribonucleoprotein protein MPP10 isoform X1 [K14559]
  109206379: U3 small nucleolar ribonucleoprotein protein IMP3 [K14560]
  109207335: U3 small nucleolar ribonucleoprotein protein IMP4-like [K14561]
  109223290: U3 small nucleolar ribonucleoprotein protein IMP4-like [K14561]
  109238474: probable mediator of RNA polymerase II transcription subunit 36b [K14563; EC 2.1.1.-]
  109223451: mediator of RNA polymerase II transcription subunit 36a-like [K14563; EC 2.1.1.-]
  109206352: probable mediator of RNA polymerase II transcription subunit 36b [K14563; EC 2.1.1.-]
  109242664: nucleolar protein 56-like [K14564]
  109232976: nucleolar protein 56-like [K14564]
  109229276: probable nucleolar protein 5-2 [K14565]
  109207016: NHP2-like protein 1 [K12845]
  109208816: NHP2-like protein 1 [K12845]
  109234403: H/ACA ribonucleoprotein complex subunit 4-like [K11131; EC 5.4.99.-]
  109237316: H/ACA ribonucleoprotein complex subunit 4-like [K11131; EC 5.4.99.-]
  109234837: H/ACA ribonucleoprotein complex subunit 4-like [K11131; EC 5.4.99.-]
  109233867: H/ACA ribonucleoprotein complex subunit 2-like protein [K11129]
  109231114: H/ACA ribonucleoprotein complex subunit 2-like protein [K11129]
  109212765: putative H/ACA ribonucleoprotein complex subunit 1-like protein 1 [K11128]
  109244329: putative H/ACA ribonucleoprotein complex subunit 1-like protein 1 [K11128]
  109222103: H/ACA ribonucleoprotein complex subunit 3-like protein [K11130]
  109229150: H/ACA ribonucleoprotein complex subunit 3-like protein [K11130]
  109206625: rRNA-processing protein FCF1 homolog [K14566]
  109223696: U3 small nucleolar RNA-associated protein 14 homolog A-like [K14567]
  109226798: U3 small nucleolar RNA-associated protein 14 homolog A-like [K14567]
  109227456: ribosomal RNA small subunit methyltransferase NEP1-like [K14568; EC 2.1.1.260]
  109233240: ribosomal RNA small subunit methyltransferase NEP1-like isoform X1 [K14568; EC 2.1.1.260]
  109231110: ribosomal RNA small subunit methyltransferase NEP1-like [K14568; EC 2.1.1.260]
  109243368: ribosome biogenesis protein BMS1 homolog isoform X1 [K14569]
  109225321: RNA cytidine acetyltransferase 1-like [K14521; EC 2.3.1.-]
  109214238: RNA cytidine acetyltransferase 1-like [K14521; EC 2.3.1.-]
  109217483: probable RNA 3'-terminal phosphate cyclase-like protein [K11108]
  109232301: uncharacterized protein LOC109232301 [K01164; EC 3.1.26.5]
  109230718: ribonucleases P/MRP protein subunit POP1 isoform X1 [K01164; EC 3.1.26.5]
  109232931: ribonuclease P protein subunit p29-like [K03538; EC 3.1.26.5]
  109210889: ribonuclease P protein subunit p29 [K03538; EC 3.1.26.5]
  109209130: probable ribonuclease P/MRP protein subunit POP5 [K03537; EC 3.1.26.5]
  109215732: uncharacterized protein LOC109215732 [K03539; EC 3.1.26.5]
  109209255: small RNA degrading nuclease 3-like [K14570; EC 3.1.-.-]
  109229696: small RNA degrading nuclease 1-like [K14570; EC 3.1.-.-]
  109217619: small RNA degrading nuclease 5 [K14570; EC 3.1.-.-]
  109237672: oligoribonuclease-like [K13288; EC 3.1.-.-]
  109236363: oligoribonuclease-like [K13288; EC 3.1.-.-]
  109241659: 5'-3' exoribonuclease 3-like isoform X1 [K12619; EC 3.1.13.-]
  109206041: nucleolar GTP-binding protein 1 isoform X1 [K06943]
  109206950: nucleolar GTP-binding protein 1-like [K06943]
  109220081: nucleolar GTP-binding protein 1-like [K06943]
  109228948: nuclear/nucleolar GTPase 2 [K14537]
  109228705: guanine nucleotide-binding protein-like NSN1 [K14538]
  109242432: guanine nucleotide-binding protein-like NSN1 [K14538]
  109217779: cell division control protein 48 homolog C [K14571]
  109239604: midasin isoform X1 [K14572]
  109225738: RNA-binding protein 28 [K14573]
  109216591: RNA-binding protein NOB1 isoform X1 [K11883]
  109226518: GTP-binding nuclear protein Ran-B1 [K07936]
  109205274: GTP-binding nuclear protein Ran-A1 [K07936]
  109214120: protein EXPORTIN 1A isoform X1 [K14290]
  109236483: protein EXPORTIN 1A-like [K14290]
  109222645: LOW QUALITY PROTEIN: 60S ribosomal export protein NMD3-like [K07562]
  109239166: 60S ribosomal export protein NMD3-like [K07562]
  109212013: eukaryotic translation initiation factor 6-2 [K03264]
  109227016: ribosome maturation protein SBDS [K14574]
  109205306: elongation factor-like GTPase 1 [K14536; EC 3.6.5.-]
  109207265: GTPase LSG1-2 [K14539; EC 3.6.1.-]
  109233997: adenylate kinase isoenzyme 6 homolog [K18532; EC 2.7.4.3]
  109238326: adenylate kinase isoenzyme 6 homolog [K18532; EC 2.7.4.3]
  109220683: serine/threonine-protein kinase RIO1-like [K07178; EC 2.7.11.1]
  109213271: serine/threonine-protein kinase rio2-like [K07179; EC 2.7.11.1]
  109213272: serine/threonine-protein kinase rio2-like [K07179; EC 2.7.11.1]
